Spermidine Biosynthesis I (SMP0494191)

Organism: Raoultella planticola
Category: Metabolite Pathway / Metabolic
Propagated by homology from SMP0002054

Summary:
Spermidine is formed from decarboxy-SAM and putrescine by catalyzing spermidine synthase (also knowns as polyamine aminopropyltransferase). The source of putrescine is transported from outside of cell by putrescine/spermidine ABC transporter. Decarboxy-SAM comes from S-Adenosylmethionine with catalyzation of adenosylmethionine decarboxylase and cofactors: pyruvic acid and magnesium. The other product of the aminopropyltransferase reaction is S-methyl-5'-thioadenosine (MTA), which can be recycled back to L-methionine in many organisms, but not in E. coli. Inhibition of E. coli adenosylmethionine decarboxylase by spermidine appears to be the most significant regulator of polyamine biosynthesis, probably limiting it when the intracellular spermidine concentration becomes excessive. In E. coli most intracellular spermidine is bound to nucleic acids and phospholipids. (EcoCyc)

Proteins:
Spermidine/putrescine import ATP-binding protein PotA; Spermidine/putrescine transport system permease protein potB; Spermidine/putrescine transport system permease protein potC; Putrescine-binding periplasmic protein; S-adenosylmethionine decarboxylase proenzyme

Genes in the diagram:
potC

Compounds and other labels in the diagram:
5'-Methylthioadenosine; Adenosine diphosphate; Adenosine triphosphate; Biotin; Carbon dioxide; Decarboxy-SAM; Hydrogen Ion; Magnesium; Phosphate; Putrescine; Pyruvic acid; S-Adenosylmethionine; Spermidine; Water